MapMan bin: Cytoskeleton organisation > microtubular network > microtubule dynamics
Species: Solanum tuberosum
Database: MapMan bin assignment (PLAZA 5.0)
Identifier: 20.1.5
Parent bin: Cytoskeleton organisation > microtubular network
Child terms with annotated genes: Cytoskeleton organisation > microtubular network > microtubule dynamics > microtubule (MT) plus-end-tracking (8); Cytoskeleton organisation > microtubular network > microtubule dynamics > microtubule-stabilizing factor (WDL) (9); Cytoskeleton organisation > microtubular network > microtubule dynamics > microtubule growth pause state regulator (SPR2) (1); Cytoskeleton organisation > microtubular network > microtubule dynamics > cortical microtubule organisation (10)

Cytoskeleton organisation > microtubular network > microtubule dynamics > microtubule (MT) plus-end-tracking (8):
- LOC102603900 (microtubule-associated protein RP/EB family member 1C)
- LOC102605513 (protein SPIRAL1-like 1)
- LOC102579021 (protein SPIRAL1-like 1)
- LOC102591204 (microtubule-associated protein RP/EB family member 1B)
- LOC102587138 (protein SPIRAL1-like 1)
- LOC102585225 (protein SPIRAL1-like 5)
- LOC102592684 (protein SPIRAL1-like 1)
- PGSC0003DMG400001737

Cytoskeleton organisation > microtubular network > microtubule dynamics > microtubule-stabilizing factor (WDL) (9):
LOC102579666, LOC102582838, LOC102588366, LOC102589930, LOC102590569, LOC102592024, LOC102595763, LOC102605864, PGSC0003DMG400015849

Cytoskeleton organisation > microtubular network > microtubule dynamics > microtubule growth pause state regulator (SPR2) (1):
LOC102590437

Cytoskeleton organisation > microtubular network > microtubule dynamics > cortical microtubule organisation (10):
LOC102601016, LOC102584804, LOC102590897, LOC102603463, LOC102593908, LOC102600315, LOC107060362, PGSC0003DMG400031129, LOC102581118, LOC102584423
